Pathway: Valine, leucine and isoleucine degradation - Nocardioides okcheonensis
KEGG pathway noq00280
Organism: Nocardioides okcheonensis (Prokaryotes > Bacteria > Actinomycetota > Nocardioides)
Genes are placed on KEGG's reference pathway by orthology. The organism may not use every step.
Class: Metabolism > Amino acid metabolism

[Propanoyl-CoA metabolism, propanoyl-CoA => succinyl-CoA (module M00741, complete in this genome)]
1. Propanoyl-CoA => (S)-Methylmalonyl-CoA. ATP + Propanoyl-CoA + HCO3- <=> ADP + Orthophosphate + (S)-Methylmalonyl-CoA (R01859, EC 6.4.1.3). Catalysed by acetyl-CoA/propionyl-CoA/long-chain acyl-CoA carboxylase, biotin carboxylase, biotin carboxyl carrier protein: LN652_18520; acetyl-CoA/propionyl-CoA carboxylase carboxyl transferase subunit: LN652_20865; propionyl-CoA/long-chain acyl-CoA carboxylase carboxyl transferase subunit: LN652_18605; acyl-CoA carboxylase epsilon subunit: LN652_18600.
2. (S)-Methylmalonyl-CoA <=> (R)-Methylmalonyl-CoA. (R)-Methylmalonyl-CoA <=> (S)-Methylmalonyl-CoA (R02765, EC 5.1.99.1). Catalysed by methylmalonyl-CoA/ethylmalonyl-CoA epimerase: mce (LN652_20250).
3. (R)-Methylmalonyl-CoA <=> Succinyl-CoA (R00833, EC 5.4.99.2). Catalysed by methylmalonyl-CoA mutase: LN652_18245, scpA (LN652_18250).

[Leucine degradation, leucine => acetoacetate + acetyl-CoA (module M00036, partly present)]
1. L-Leucine <=> 4-Methyl-2-oxopentanoate. L-Leucine + 2-Oxoglutarate <=> 4-Methyl-2-oxopentanoate + L-Glutamate (R01090, EC 2.6.1.42). Catalysed by branched-chain amino acid aminotransferase: LN652_01010, LN652_06345.
2. 4-Methyl-2-oxopentanoate + Enzyme N6-(lipoyl)lysine => [Dihydrolipoyllysine-residue (2-methylpropanoyl)transferase] S-(3-methylbutanoyl)dihydrolipoyllysine. 4-Methyl-2-oxopentanoate + Thiamin diphosphate <=> 3-Methyl-1-hydroxybutyl-ThPP + CO2 (R07601, EC 1.2.4.4). Catalysed by 2-oxoisovalerate dehydrogenase E1 component subunit alpha: pdhA (LN652_11875); 2-oxoisovalerate dehydrogenase E1 component subunit beta: LN652_11870. Then: 3-Methyl-1-hydroxybutyl-ThPP + Enzyme N6-(lipoyl)lysine <=> [Dihydrolipoyllysine-residue (2-methylpropanoyl)transferase] S-(3-methylbutanoyl)dihydrolipoyllysine + Thiamin diphosphate (R07602, EC 1.2.4.4). Catalysed by 2-oxoisovalerate dehydrogenase E1 component subunit alpha: pdhA; 2-oxoisovalerate dehydrogenase E1 component subunit beta: LN652_11870.
3. [Dihydrolipoyllysine-residue (2-methylpropanoyl)transferase] S-(3-methylbutanoyl)dihydrolipoyllysine => 3-Methylbutanoyl-CoA + Enzyme N6-(dihydrolipoyl)lysine. 3-Methylbutanoyl-CoA + Enzyme N6-(dihydrolipoyl)lysine <=> CoA + [Dihydrolipoyllysine-residue (2-methylpropanoyl)transferase] S-(3-methylbutanoyl)dihydrolipoyllysine (R04097, EC 2.3.1.168). Catalysed by 2-oxoisovalerate dehydrogenase E2 component (dihydrolipoyl transacylase): LN652_11865.
4. Enzyme N6-(dihydrolipoyl)lysine => Enzyme N6-(lipoyl)lysine. Enzyme N6-(dihydrolipoyl)lysine + NAD+ <=> Enzyme N6-(lipoyl)lysine + NADH + H+ (R07618, EC 1.8.1.4). Catalysed by dihydrolipoyl dehydrogenase: lpdA (LN652_00505), lpdA (LN652_18440).
5. From the product of step 3: 3-Methylbutanoyl-CoA => 3-Methylcrotonyl-CoA. 3-Methylbutanoyl-CoA + FAD <=> 3-Methylcrotonyl-CoA + FADH2 (R04095, EC 1.3.8.7). Catalysed by acyl-CoA dehydrogenase: LN652_03625, LN652_12110, LN652_19695.
6. 3-Methylcrotonyl-CoA => 3-Methylglutaconyl-CoA. ATP + 3-Methylcrotonyl-CoA + HCO3- <=> ADP + Orthophosphate + 3-Methylglutaconyl-CoA (R04138, EC 6.4.1.4). Catalysed by 3-methylcrotonyl-CoA carboxylase alpha subunit: LN652_13490; 3-methylcrotonyl-CoA carboxylase beta subunit: LN652_13485.
7. 3-Methylglutaconyl-CoA <=> (S)-3-Hydroxy-3-methylglutaryl-CoA. Reaction R02085. No gene is listed for this step.
8. (S)-3-Hydroxy-3-methylglutaryl-CoA => Acetoacetate. (S)-3-Hydroxy-3-methylglutaryl-CoA <=> Acetyl-CoA + Acetoacetate (R01360, EC 4.1.3.4). Catalysed by hydroxymethylglutaryl-CoA lyase: LN652_13495.

[Further reactions]
  3-Methyl-2-oxobutanoic acid + Thiamin diphosphate => 2-Methyl-1-hydroxypropyl-ThPP. 3-Methyl-2-oxobutanoic acid + Thiamin diphosphate <=> 2-Methyl-1-hydroxypropyl-ThPP + CO2 (R07599, EC 1.2.4.4). Catalysed by 2-oxoisovalerate dehydrogenase E1 component subunit alpha: pdhA; 2-oxoisovalerate dehydrogenase E1 component subunit beta: LN652_11870.
  2-Methyl-1-hydroxypropyl-ThPP + Enzyme N6-(lipoyl)lysine <=> [Dihydrolipoyllysine-residue (2-methylpropanoyl)transferase] S-(2-methylpropanoyl)dihydrolipoyllysine + Thiamin diphosphate (R07600, EC 1.2.4.4). Catalysed by 2-oxoisovalerate dehydrogenase E1 component subunit alpha: pdhA; 2-oxoisovalerate dehydrogenase E1 component subunit beta: LN652_11870.
  (S)-3-Methyl-2-oxopentanoic acid + Thiamin diphosphate => 2-Methyl-1-hydroxybutyl-ThPP. (S)-3-Methyl-2-oxopentanoic acid + Thiamin diphosphate <=> 2-Methyl-1-hydroxybutyl-ThPP + CO2 (R07603, EC 1.2.4.4). Catalysed by 2-oxoisovalerate dehydrogenase E1 component subunit alpha: pdhA; 2-oxoisovalerate dehydrogenase E1 component subunit beta: LN652_11870.
  Enzyme N6-(lipoyl)lysine + 2-Methyl-1-hydroxybutyl-ThPP => [Dihydrolipoyllysine-residue (2-methylpropanoyl)transferase] S-(2-methylbutanoyl)dihydrolipoyllysine + Thiamin diphosphate. 2-Methyl-1-hydroxybutyl-ThPP + Enzyme N6-(lipoyl)lysine <=> [Dihydrolipoyllysine-residue (2-methylpropanoyl)transferase] S-(2-methylbutanoyl)dihydrolipoyllysine + Thiamin diphosphate (R07604, EC 1.2.4.4). Catalysed by 2-oxoisovalerate dehydrogenase E1 component subunit alpha: pdhA; 2-oxoisovalerate dehydrogenase E1 component subunit beta: LN652_11870.
  [Dihydrolipoyllysine-residue (2-methylpropanoyl)transferase] S-(2-methylbutanoyl)dihydrolipoyllysine => (S)-2-Methylbutanoyl-CoA + Enzyme N6-(dihydrolipoyl)lysine. (S)-2-Methylbutanoyl-CoA + Enzyme N6-(dihydrolipoyl)lysine <=> CoA + [Dihydrolipoyllysine-residue (2-methylpropanoyl)transferase] S-(2-methylbutanoyl)dihydrolipoyllysine (R03174, EC 2.3.1.168). Catalysed by 2-oxoisovalerate dehydrogenase E2 component (dihydrolipoyl transacylase): LN652_11865.
  (S)-2-Methylbutanoyl-CoA => 2-Methylbut-2-enoyl-CoA. (S)-2-Methylbutanoyl-CoA + Acceptor <=> 2-Methylbut-2-enoyl-CoA + Reduced acceptor (R03172, EC 1.3.8.5, 1.3.8.7). Catalysed by acyl-CoA dehydrogenase: LN652_03625, LN652_12110, LN652_19695; short-chain 2-methylacyl-CoA dehydrogenase: LN652_18550.
  2-Methylbut-2-enoyl-CoA => (2S,3S)-3-Hydroxy-2-methylbutanoyl-CoA. (2S,3S)-3-Hydroxy-2-methylbutanoyl-CoA <=> 2-Methylbut-2-enoyl-CoA + H2O (R04204, EC 4.2.1.17). Catalysed by enoyl-CoA hydratase: LN652_19410, LN652_20340; 3-hydroxyacyl-CoA dehydrogenase / enoyl-CoA hydratase / 3-hydroxybutyryl-CoA epimerase: LN652_12155.
  (2S,3S)-3-Hydroxy-2-methylbutanoyl-CoA <=> 2-Methylacetoacetyl-CoA. (2S,3S)-3-Hydroxy-2-methylbutanoyl-CoA + NAD+ <=> 2-Methylacetoacetyl-CoA + NADH + H+ (R04203, EC 1.1.1.35). Catalysed by 3-hydroxyacyl-CoA dehydrogenase / enoyl-CoA hydratase / 3-hydroxybutyryl-CoA epimerase: LN652_12155.
  2-Methylacetoacetyl-CoA => Propanoyl-CoA + Acetyl-CoA. Propanoyl-CoA + Acetyl-CoA <=> CoA + 2-Methylacetoacetyl-CoA (R00927, EC 2.3.1.16). Catalysed by acetyl-CoA acyltransferase: LN652_01605.
  Acetyl-CoA <=> Acetoacetyl-CoA. 2 Acetyl-CoA <=> CoA + Acetoacetyl-CoA (R00238, EC 2.3.1.16, 2.3.1.9). Catalysed by acetyl-CoA C-acetyltransferase: LN652_01630, LN652_07065, LN652_12160, LN652_20255; acetyl-CoA acyltransferase: LN652_01605.
  [Dihydrolipoyllysine-residue (2-methylpropanoyl)transferase] S-(2-methylpropanoyl)dihydrolipoyllysine => 2-Methylpropanoyl-CoA + Enzyme N6-(dihydrolipoyl)lysine. 2-Methylpropanoyl-CoA + Enzyme N6-(dihydrolipoyl)lysine <=> CoA + [Dihydrolipoyllysine-residue (2-methylpropanoyl)transferase] S-(2-methylpropanoyl)dihydrolipoyllysine (R02662, EC 2.3.1.168). Catalysed by 2-oxoisovalerate dehydrogenase E2 component (dihydrolipoyl transacylase): LN652_11865.
  2-Methylpropanoyl-CoA => 2-Methylprop-2-enoyl-CoA. 2-Methylpropanoyl-CoA + Acceptor <=> 2-Methylprop-2-enoyl-CoA + Reduced acceptor (R02661, EC 1.3.8.5, 1.3.8.7). Catalysed by acyl-CoA dehydrogenase: LN652_03625, LN652_12110, LN652_19695; short-chain 2-methylacyl-CoA dehydrogenase: LN652_18550.
  2-Methylprop-2-enoyl-CoA => (S)-3-Hydroxyisobutyryl-CoA. 2-Methylprop-2-enoyl-CoA + H2O <=> (S)-3-Hydroxyisobutyryl-CoA (R04224, EC 4.2.1.17). Catalysed by enoyl-CoA hydratase: LN652_19410, LN652_20340; 3-hydroxyacyl-CoA dehydrogenase / enoyl-CoA hydratase / 3-hydroxybutyryl-CoA epimerase: LN652_12155.
  (S)-3-Hydroxyisobutyrate <=> (S)-Methylmalonate semialdehyde. (S)-3-Hydroxyisobutyrate + NAD+ <=> (S)-Methylmalonate semialdehyde + NADH + H+ (R05066, EC 1.1.1.31). Catalysed by 3-hydroxyisobutyrate dehydrogenase: LN652_07970.
  (S)-Methylmalonate semialdehyde => Methylmalonate. (S)-Methylmalonate semialdehyde + NAD+ + H2O <=> Methylmalonate + NADH + H+ (R03869, EC 1.2.1.3). Catalysed by aldehyde dehydrogenase (NAD+): LN652_15580, LN652_18330.
  3-Methylcrotonyl-CoA <=> 3-Hydroxyisovaleryl-CoA. 3-Hydroxyisovaleryl-CoA <=> 3-Methylcrotonyl-CoA + H2O (R04137, EC 4.2.1.17). Catalysed by enoyl-CoA hydratase: LN652_19410, LN652_20340; 3-hydroxyacyl-CoA dehydrogenase / enoyl-CoA hydratase / 3-hydroxybutyryl-CoA epimerase: LN652_12155.
  Acetoacetate <=> Acetoacetyl-CoA. Succinyl-CoA + Acetoacetate <=> Succinate + Acetoacetyl-CoA (R00410, EC 2.8.3.5). Catalysed by 3-oxoacid CoA-transferase subunit A: LN652_14655; 3-oxoacid CoA-transferase subunit B: LN652_14660.
  L-Valine <=> 3-Methyl-2-oxobutanoic acid. L-Valine + 2-Oxoglutarate <=> 3-Methyl-2-oxobutanoic acid + L-Glutamate (R01214, EC 2.6.1.42). Catalysed by branched-chain amino acid aminotransferase: LN652_01010, LN652_06345.
  L-Valine <=> 3-Methyl-2-oxobutanoic acid. L-Valine + H2O + NAD+ <=> 3-Methyl-2-oxobutanoic acid + Ammonia + NADH + H+ (R01434, EC 1.4.1.23). Catalysed by valine dehydrogenase (NAD+): LN652_10850.
  2-Methyl-3-oxopropanoate => Propanoyl-CoA. 2-Methyl-3-oxopropanoate + CoA + NAD+ <=> Propanoyl-CoA + CO2 + NADH + H+ (R00922, EC 1.2.1.27). Catalysed by malonate-semialdehyde dehydrogenase (acetylating) / methylmalonate-semialdehyde dehydrogenase: LN652_15505.
  L-Isoleucine <=> (S)-3-Methyl-2-oxopentanoic acid. L-Isoleucine + 2-Oxoglutarate <=> (S)-3-Methyl-2-oxopentanoic acid + L-Glutamate (R02199, EC 2.6.1.42). Catalysed by branched-chain amino acid aminotransferase: LN652_01010, LN652_06345.
  L-3-Aminoisobutanoate <=> (S)-Methylmalonate semialdehyde. L-3-Aminoisobutanoate + 2-Oxoglutarate <=> (S)-Methylmalonate semialdehyde + L-Glutamate (R04188, EC 2.6.1.22). Catalysed by 4-aminobutyrate aminotransferase / (S)-3-amino-2-methylpropionate transaminase / 5-aminovalerate transaminase: gabT (LN652_17245).

[Modules complete in this genome]
  Propanoyl-CoA metabolism, propanoyl-CoA => succinyl-CoA (M00741)
